Organism: Lolium perenne
Source: MapMan bin assignment (PLAZA 5.0)

Genes assigned to this bin (1):
- V3.Lp_chr5_0G9208

MapMan bin: Chromatin organisation > post-translational histone modification > histone lysine methylation > class-I histone methyltransferase activities > PRC2 histone methylation complex > associated protein factors > chromatin-silencing modulator (ALP2)
Identifier: 12.3.3.2.1.2.5
Parent bin: Chromatin organisation > post-translational histone modification > histone lysine methylation > class-I histone methyltransferase activities > PRC2 histone methylation complex > associated protein factors
